# Redox homeostasis > ascorbate-based redox regulation > ascorbate metabolism > L-galactose biosynthesis pathway > GDP-D-mannose-epimerase (GME)

Organism: Zea mays
Source: MapMan bin assignment (PLAZA 5.0)

Genes assigned to this bin (2):
- LOC100192102 (GDP-mannose 3,5-epimerase 1)
- LOC100280325 (uncharacterized LOC100280325)

Identifier: 10.5.6.1.4
Parent bin: Redox homeostasis > ascorbate-based redox regulation > ascorbate metabolism > L-galactose biosynthesis pathway
